RNA processing > organelle machinery > RNA modification > C-to-U RNA editing > PPR-type RNA editing factor activities > RNA editing factor (CRR22)
Cenchrus purpureus, MapMan bin assignment (PLAZA 5.0)

Identifier: 16.11.3.3.4.45
Parent bin: RNA processing > organelle machinery > RNA modification > C-to-U RNA editing > PPR-type RNA editing factor activities

Genes assigned to this bin (2):
- GWHGAORA017673
- GWHGAORA053929
